A KEGG organism pathway
Organism: Aggregatibacter actinomycetemcomitans D11S-1 (Prokaryotes > Bacteria > other Gammaproteobacteria > Aggregatibacter)
Genes are placed on KEGG's reference pathway by orthology. The organism may not use every step.

## Reaction sequence 1
1. Acetyl-[acyl-carrier protein] + Malonyl-[acyl-carrier protein] => Acetoacetyl-[acp]. Acetyl-[acyl-carrier protein] + Malonyl-[acyl-carrier protein] <=> Acetoacetyl-[acp] + CO2 + Acyl-carrier protein (R04355, EC 2.3.1.179, 2.3.1.41). Catalysed by 3-oxoacyl-[acyl-carrier-protein] synthase I: D11S_0528, D11S_0844; 3-oxoacyl-[acyl-carrier-protein] synthase II: D11S_0525.
2. Acetoacetyl-[acp] <=> (3R)-3-Hydroxybutanoyl-[acyl-carrier protein]. (3R)-3-Hydroxybutanoyl-[acyl-carrier protein] + NADP+ <=> Acetoacetyl-[acp] + NADPH + H+ (R04533, EC 1.1.1.100). Catalysed by 3-oxoacyl-[acyl-carrier protein] reductase: fabG (D11S_0526), fabG (D11S_2151).
3. (3R)-3-Hydroxybutanoyl-[acyl-carrier protein] <=> But-2-enoyl-[acyl-carrier protein]. (3R)-3-Hydroxybutanoyl-[acyl-carrier protein] <=> But-2-enoyl-[acyl-carrier protein] + H2O (R04428, EC 4.2.1.59). Catalysed by 3-hydroxyacyl-[acyl-carrier protein] dehydratase / trans-2-decenoyl-[acyl-carrier protein] isomerase: D11S_1428; 3-hydroxyacyl-[acyl-carrier-protein] dehydratase: D11S_0251.
4. But-2-enoyl-[acyl-carrier protein] <=> Butyryl-[acp]. Butyryl-[acp] + NAD+ <=> But-2-enoyl-[acyl-carrier protein] + NADH + H+ (R04429, EC 1.3.1.9). Catalysed by enoyl-[acyl-carrier protein] reductase I: D11S_1076. Alternatively: Butyryl-[acp] + NADP+ <=> But-2-enoyl-[acyl-carrier protein] + NADPH + H+ (R04430, EC 1.3.1.10). Catalysed by enoyl-[acyl-carrier protein] reductase I: D11S_1076.
5. Butyryl-[acp] + Malonyl-[acyl-carrier protein] => 3-Oxohexanoyl-[acp]. Butyryl-[acp] + Malonyl-[acyl-carrier protein] <=> 3-Oxohexanoyl-[acp] + CO2 + Acyl-carrier protein (R04952, EC 2.3.1.179, 2.3.1.41). Catalysed by 3-oxoacyl-[acyl-carrier-protein] synthase I: D11S_0528, D11S_0844; 3-oxoacyl-[acyl-carrier-protein] synthase II: D11S_0525.
6. 3-Oxohexanoyl-[acp] <=> (3R)-3-Hydroxyhexanoyl-[acyl-carrier protein]. (3R)-3-Hydroxyhexanoyl-[acyl-carrier protein] + NADP+ <=> 3-Oxohexanoyl-[acp] + NADPH + H+ (R04953, EC 1.1.1.100). Catalysed by 3-oxoacyl-[acyl-carrier protein] reductase: fabG.
7. (3R)-3-Hydroxyhexanoyl-[acyl-carrier protein] <=> trans-Hex-2-enoyl-[acp]. (3R)-3-Hydroxyhexanoyl-[acyl-carrier protein] <=> trans-Hex-2-enoyl-[acp] + H2O (R04954, EC 4.2.1.59). Catalysed by 3-hydroxyacyl-[acyl-carrier protein] dehydratase / trans-2-decenoyl-[acyl-carrier protein] isomerase: D11S_1428; 3-hydroxyacyl-[acyl-carrier-protein] dehydratase: D11S_0251.
8. trans-Hex-2-enoyl-[acp] <=> Hexanoyl-[acp]. Hexanoyl-[acp] + NAD+ <=> trans-Hex-2-enoyl-[acp] + NADH + H+ (R04955, EC 1.3.1.9). Catalysed by enoyl-[acyl-carrier protein] reductase I: D11S_1076. Alternatively: Hexanoyl-[acp] + NADP+ <=> trans-Hex-2-enoyl-[acp] + NADPH + H+ (R04956, EC 1.3.1.10). Catalysed by enoyl-[acyl-carrier protein] reductase I: D11S_1076.
9. Hexanoyl-[acp] + Malonyl-[acyl-carrier protein] => 3-Oxooctanoyl-[acp]. Hexanoyl-[acp] + Malonyl-[acyl-carrier protein] <=> 3-Oxooctanoyl-[acp] + CO2 + Acyl-carrier protein (R04957, EC 2.3.1.179, 2.3.1.41). Catalysed by 3-oxoacyl-[acyl-carrier-protein] synthase I: D11S_0528, D11S_0844; 3-oxoacyl-[acyl-carrier-protein] synthase II: D11S_0525.
10. 3-Oxooctanoyl-[acp] <=> (3R)-3-Hydroxyoctanoyl-[acyl-carrier protein]. (3R)-3-Hydroxyoctanoyl-[acyl-carrier protein] + NADP+ <=> 3-Oxooctanoyl-[acp] + NADPH + H+ (R04536, EC 1.1.1.100). Catalysed by 3-oxoacyl-[acyl-carrier protein] reductase: fabG.
11. (3R)-3-Hydroxyoctanoyl-[acyl-carrier protein] <=> trans-Oct-2-enoyl-[acp]. (3R)-3-Hydroxyoctanoyl-[acyl-carrier protein] <=> trans-Oct-2-enoyl-[acp] + H2O (R04537, EC 4.2.1.59). Catalysed by 3-hydroxyacyl-[acyl-carrier protein] dehydratase / trans-2-decenoyl-[acyl-carrier protein] isomerase: D11S_1428; 3-hydroxyacyl-[acyl-carrier-protein] dehydratase: D11S_0251.
12. trans-Oct-2-enoyl-[acp] <=> Octanoyl-[acp]. Octanoyl-[acp] + NAD+ <=> trans-Oct-2-enoyl-[acp] + NADH + H+ (R04958, EC 1.3.1.9). Catalysed by enoyl-[acyl-carrier protein] reductase I: D11S_1076. Alternatively: Octanoyl-[acp] + NADP+ <=> trans-Oct-2-enoyl-[acp] + NADPH + H+ (R04959, EC 1.3.1.10). Catalysed by enoyl-[acyl-carrier protein] reductase I: D11S_1076.
13. Octanoyl-[acp] + Malonyl-[acyl-carrier protein] => 3-Oxodecanoyl-[acp]. Octanoyl-[acp] + Malonyl-[acyl-carrier protein] <=> 3-Oxodecanoyl-[acp] + CO2 + Acyl-carrier protein (R04960, EC 2.3.1.179, 2.3.1.41). Catalysed by 3-oxoacyl-[acyl-carrier-protein] synthase I: D11S_0528, D11S_0844; 3-oxoacyl-[acyl-carrier-protein] synthase II: D11S_0525.
14. 3-Oxodecanoyl-[acp] <=> (3R)-3-Hydroxydecanoyl-[acyl-carrier protein]. (3R)-3-Hydroxydecanoyl-[acyl-carrier protein] + NADP+ <=> 3-Oxodecanoyl-[acp] + NADPH (R04534, EC 1.1.1.100). Catalysed by 3-oxoacyl-[acyl-carrier protein] reductase: fabG.
15. (3R)-3-Hydroxydecanoyl-[acyl-carrier protein] <=> trans-Dec-2-enoyl-[acp]. (3R)-3-Hydroxydecanoyl-[acyl-carrier protein] <=> trans-Dec-2-enoyl-[acp] + H2O (R04535, EC 4.2.1.59). Catalysed by 3-hydroxyacyl-[acyl-carrier protein] dehydratase / trans-2-decenoyl-[acyl-carrier protein] isomerase: D11S_1428; 3-hydroxyacyl-[acyl-carrier-protein] dehydratase: D11S_0251.
16. trans-Dec-2-enoyl-[acp] <=> Decanoyl-[acp]. Decanoyl-[acp] + NAD+ <=> trans-Dec-2-enoyl-[acp] + NADH + H+ (R04961, EC 1.3.1.9). Catalysed by enoyl-[acyl-carrier protein] reductase I: D11S_1076. Alternatively: Decanoyl-[acp] + NADP+ <=> trans-Dec-2-enoyl-[acp] + NADPH + H+ (R04962, EC 1.3.1.10). Catalysed by enoyl-[acyl-carrier protein] reductase I: D11S_1076.
17. Decanoyl-[acp] + Malonyl-[acyl-carrier protein] => 3-Oxododecanoyl-[acp]. Decanoyl-[acp] + Malonyl-[acyl-carrier protein] <=> 3-Oxododecanoyl-[acp] + CO2 + Acyl-carrier protein (R04963, EC 2.3.1.179, 2.3.1.41). Catalysed by 3-oxoacyl-[acyl-carrier-protein] synthase I: D11S_0528, D11S_0844; 3-oxoacyl-[acyl-carrier-protein] synthase II: D11S_0525.
18. 3-Oxododecanoyl-[acp] <=> (3R)-3-Hydroxydodecanoyl-[acyl-carrier protein]. (3R)-3-Hydroxydodecanoyl-[acyl-carrier protein] + NADP+ <=> 3-Oxododecanoyl-[acp] + NADPH + H+ (R04964, EC 1.1.1.100). Catalysed by 3-oxoacyl-[acyl-carrier protein] reductase: fabG.
19. (3R)-3-Hydroxydodecanoyl-[acyl-carrier protein] <=> trans-Dodec-2-enoyl-[acp]. (3R)-3-Hydroxydodecanoyl-[acyl-carrier protein] <=> trans-Dodec-2-enoyl-[acp] + H2O (R04965, EC 4.2.1.59). Catalysed by 3-hydroxyacyl-[acyl-carrier protein] dehydratase / trans-2-decenoyl-[acyl-carrier protein] isomerase: D11S_1428; 3-hydroxyacyl-[acyl-carrier-protein] dehydratase: D11S_0251.
20. trans-Dodec-2-enoyl-[acp] <=> Dodecanoyl-[acyl-carrier protein]. Dodecanoyl-[acyl-carrier protein] + NAD+ <=> trans-Dodec-2-enoyl-[acp] + NADH + H+ (R04724, EC 1.3.1.9). Catalysed by enoyl-[acyl-carrier protein] reductase I: D11S_1076. Alternatively: Dodecanoyl-[acyl-carrier protein] + NADP+ <=> trans-Dodec-2-enoyl-[acp] + NADPH + H+ (R04725, EC 1.3.1.10). Catalysed by enoyl-[acyl-carrier protein] reductase I: D11S_1076.
21. Dodecanoyl-[acyl-carrier protein] + Malonyl-[acyl-carrier protein] => 3-Oxotetradecanoyl-[acp]. Dodecanoyl-[acyl-carrier protein] + Malonyl-[acyl-carrier protein] <=> 3-Oxotetradecanoyl-[acp] + CO2 + Acyl-carrier protein (R04726, EC 2.3.1.179, 2.3.1.41). Catalysed by 3-oxoacyl-[acyl-carrier-protein] synthase I: D11S_0528, D11S_0844; 3-oxoacyl-[acyl-carrier-protein] synthase II: D11S_0525.
22. 3-Oxotetradecanoyl-[acp] <=> (3R)-3-Hydroxytetradecanoyl-[acyl-carrier protein]. (3R)-3-Hydroxytetradecanoyl-[acyl-carrier protein] + NADP+ <=> 3-Oxotetradecanoyl-[acp] + NADPH + H+ (R04566, EC 1.1.1.100). Catalysed by 3-oxoacyl-[acyl-carrier protein] reductase: fabG.
23. (3R)-3-Hydroxytetradecanoyl-[acyl-carrier protein] <=> trans-Tetradec-2-enoyl-[acp]. (3R)-3-Hydroxytetradecanoyl-[acyl-carrier protein] <=> trans-Tetradec-2-enoyl-[acp] + H2O (R04568, EC 4.2.1.59). Catalysed by 3-hydroxyacyl-[acyl-carrier protein] dehydratase / trans-2-decenoyl-[acyl-carrier protein] isomerase: D11S_1428; 3-hydroxyacyl-[acyl-carrier-protein] dehydratase: D11S_0251.
24. trans-Tetradec-2-enoyl-[acp] <=> Tetradecanoyl-[acp]. Tetradecanoyl-[acp] + NAD+ <=> trans-Tetradec-2-enoyl-[acp] + NADH + H+ (R04966, EC 1.3.1.9). Catalysed by enoyl-[acyl-carrier protein] reductase I: D11S_1076. Alternatively: Tetradecanoyl-[acp] + NADP+ <=> trans-Tetradec-2-enoyl-[acp] + NADPH + H+ (R04967, EC 1.3.1.10). Catalysed by enoyl-[acyl-carrier protein] reductase I: D11S_1076.
25. Tetradecanoyl-[acp] + Malonyl-[acyl-carrier protein] => 3-Oxohexadecanoyl-[acp]. Tetradecanoyl-[acp] + Malonyl-[acyl-carrier protein] <=> 3-Oxohexadecanoyl-[acp] + CO2 + Acyl-carrier protein (R04968, EC 2.3.1.179, 2.3.1.41). Catalysed by 3-oxoacyl-[acyl-carrier-protein] synthase I: D11S_0528, D11S_0844; 3-oxoacyl-[acyl-carrier-protein] synthase II: D11S_0525.
26. 3-Oxohexadecanoyl-[acp] <=> (3R)-3-Hydroxypalmitoyl-[acyl-carrier protein]. (3R)-3-Hydroxypalmitoyl-[acyl-carrier protein] + NADP+ <=> 3-Oxohexadecanoyl-[acp] + NADPH + H+ (R04543, EC 1.1.1.100). Catalysed by 3-oxoacyl-[acyl-carrier protein] reductase: fabG.
27. (3R)-3-Hydroxypalmitoyl-[acyl-carrier protein] <=> trans-Hexadec-2-enoyl-[acp]. (3R)-3-Hydroxypalmitoyl-[acyl-carrier protein] <=> trans-Hexadec-2-enoyl-[acp] + H2O (R04544, EC 4.2.1.59). Catalysed by 3-hydroxyacyl-[acyl-carrier protein] dehydratase / trans-2-decenoyl-[acyl-carrier protein] isomerase: D11S_1428; 3-hydroxyacyl-[acyl-carrier-protein] dehydratase: D11S_0251.
28. trans-Hexadec-2-enoyl-[acp] <=> Hexadecanoyl-[acp]. Hexadecanoyl-[acp] + NAD+ <=> trans-Hexadec-2-enoyl-[acp] + NADH + H+ (R04969, EC 1.3.1.9). Catalysed by enoyl-[acyl-carrier protein] reductase I: D11S_1076. Alternatively: Hexadecanoyl-[acp] + NADP+ <=> trans-Hexadec-2-enoyl-[acp] + NADPH + H+ (R04970, EC 1.3.1.10). Catalysed by enoyl-[acyl-carrier protein] reductase I: D11S_1076.

## Reaction sequence 2 (genes listed for only part of it)
1. Acetyl-CoA <=> Malonyl-CoA. ATP + Acetyl-CoA + HCO3- <=> ADP + Orthophosphate + Malonyl-CoA (R00742, EC 6.4.1.2). Catalysed by acetyl-CoA carboxylase, biotin carboxylase subunit: D11S_2089; acetyl-CoA carboxylase carboxyl transferase subunit alpha: D11S_1181; acetyl-CoA carboxylase carboxyl transferase subunit beta: D11S_1289; acetyl-CoA carboxylase biotin carboxyl carrier protein: D11S_2090.
2. Malonyl-CoA => Malonyl-[acyl-carrier protein]. Malonyl-CoA + Acyl-carrier protein <=> CoA + Malonyl-[acyl-carrier protein] (R01626, EC 2.3.1.39). Catalysed by [acyl-carrier-protein] S-malonyltransferase: D11S_2152.
3. From the substrate of step 1: Acetyl-CoA => Acetyl-[acyl-carrier protein]. Reaction R01624. No gene is listed for this step.
4. Acetyl-[acyl-carrier protein] + Malonyl-[acyl-carrier protein] => Acetoacetyl-[acp]. Reaction R04355 (D11S_0528, D11S_0844, D11S_0525), as in step 1 of reaction sequence 1.
  Alternative to steps 3-4: Acetyl-CoA + Malonyl-[acyl-carrier protein] => Acetoacetyl-[acp]. Acetyl-CoA + Malonyl-[acyl-carrier protein] <=> Acetoacetyl-[acp] + CoA + CO2 (R10707, EC 2.3.1.180). Catalysed by 3-oxoacyl-[acyl-carrier-protein] synthase III: D11S_2153.

## Further reactions
  Hexadecanoic acid => Palmitoyl-CoA. ATP + Hexadecanoic acid + CoA <=> AMP + Palmitoyl-CoA + Diphosphate (R01280, EC 6.2.1.3). Catalysed by long-chain-fatty-acid---CoA ligase: D11S_1678, D11S_2125.
  Acyl-[acyl-carrier protein] + Malonyl-[acyl-carrier protein] => 3-Oxoacyl-[acyl-carrier protein]. Acyl-[acyl-carrier protein] + Malonyl-[acyl-carrier protein] <=> 3-Oxoacyl-[acyl-carrier protein] + CO2 + Acyl-carrier protein (R02768, EC 2.3.1.179, 2.3.1.41). Catalysed by 3-oxoacyl-[acyl-carrier-protein] synthase I: D11S_0528, D11S_0844; 3-oxoacyl-[acyl-carrier-protein] synthase II: D11S_0525.
  3-Oxoacyl-[acyl-carrier protein] <=> (3R)-3-Hydroxyacyl-[acyl-carrier protein]. (3R)-3-Hydroxyacyl-[acyl-carrier protein] + NADP+ <=> 3-Oxoacyl-[acyl-carrier protein] + NADPH + H+ (R02767, EC 1.1.1.100). Catalysed by 3-oxoacyl-[acyl-carrier protein] reductase: fabG.
  (3R)-3-Hydroxyacyl-[acyl-carrier protein] <=> trans-2,3-Dehydroacyl-[acyl-carrier protein]. (3R)-3-Hydroxyacyl-[acyl-carrier protein] <=> trans-2,3-Dehydroacyl-[acyl-carrier protein] + H2O (R10208, EC 4.2.1.59). Catalysed by 3-hydroxyacyl-[acyl-carrier protein] dehydratase / trans-2-decenoyl-[acyl-carrier protein] isomerase: D11S_1428; 3-hydroxyacyl-[acyl-carrier-protein] dehydratase: D11S_0251.
  trans-2,3-Dehydroacyl-[acyl-carrier protein] <=> Acyl-[acyl-carrier protein]. Acyl-[acyl-carrier protein] + NAD+ <=> trans-2,3-Dehydroacyl-[acyl-carrier protein] + NADH + H+ (R01403, EC 1.3.1.9). Catalysed by enoyl-[acyl-carrier protein] reductase I: D11S_1076.
  trans-2,3-Dehydroacyl-[acyl-carrier protein] <=> Acyl-[acyl-carrier protein]. Acyl-[acyl-carrier protein] + NADP+ <=> trans-2,3-Dehydroacyl-[acyl-carrier protein] + NADPH + H+ (R01404, EC 1.3.1.10). Catalysed by enoyl-[acyl-carrier protein] reductase I: D11S_1076.
  Hexadecanoyl-[acp] + Malonyl-[acyl-carrier protein] => 3-Oxostearoyl-[acp]. Hexadecanoyl-[acp] + Malonyl-[acyl-carrier protein] <=> 3-Oxostearoyl-[acp] + Acyl-carrier protein + CO2 (R07762, EC 2.3.1.179, 2.3.1.41). Catalysed by 3-oxoacyl-[acyl-carrier-protein] synthase I: D11S_0528, D11S_0844; 3-oxoacyl-[acyl-carrier-protein] synthase II: D11S_0525.
  3-Oxostearoyl-[acp] <=> (3R)-3-Hydroxyoctadecanoyl-[acyl-carrier protein]. 3-Oxostearoyl-[acp] + NADPH + H+ <=> (3R)-3-Hydroxyoctadecanoyl-[acyl-carrier protein] + NADP+ (R07763, EC 1.1.1.100). Catalysed by 3-oxoacyl-[acyl-carrier protein] reductase: fabG.
  (3R)-3-Hydroxyoctadecanoyl-[acyl-carrier protein] <=> (2E)-Octadecenoyl-[acp]. (3R)-3-Hydroxyoctadecanoyl-[acyl-carrier protein] <=> (2E)-Octadecenoyl-[acp] + H2O (R07764, EC 2.3.1.-, 4.2.1.-). Catalysed by 3-hydroxyacyl-[acyl-carrier-protein] dehydratase: D11S_0251.
  (2E)-Octadecenoyl-[acp] <=> Octadecanoyl-[acyl-carrier protein]. (2E)-Octadecenoyl-[acp] + NADH + H+ <=> Octadecanoyl-[acyl-carrier protein] + NAD+ (R07765, EC 1.3.1.9). Catalysed by enoyl-[acyl-carrier protein] reductase I: D11S_1076.
  trans-Dec-2-enoyl-[acp] <=> cis-Dec-3-enoyl-[acp] (R07639, EC 5.3.3.14). Catalysed by 3-hydroxyacyl-[acyl-carrier protein] dehydratase / trans-2-decenoyl-[acyl-carrier protein] isomerase: D11S_1428.
  Long-chain fatty acid => Long-chain acyl-CoA. ATP + Long-chain fatty acid + CoA <=> AMP + Diphosphate + Long-chain acyl-CoA (R00390, EC 6.2.1.3). Catalysed by long-chain-fatty-acid---CoA ligase: D11S_1678, D11S_2125.

## Other genes on the map
  D11S_0538: acyl carrier protein [K02078]
  D11S_0539: acyl carrier protein [K02078]
  D11S_2150: acyl carrier protein [K02078]

This pathway is Fatty acid biosynthesis - Aggregatibacter actinomycetemcomitans D11S-1.
KEGG pathway aat00061
Class: Metabolism > Lipid metabolism

## Modules complete in this genome
  beta-Oxidation, acyl-CoA synthesis (M00086)
  Fatty acid biosynthesis, initiation (M00082)
  Fatty acid biosynthesis, elongation (M00083)
